Protein biomass polymerization in Jatropha curcas
Subsystem of Jatropha curcas (marce2336/JcLipidWorflow), a genome-scale metabolic model of Jatropha curcas. It holds 20 reactions and 1 gene.

1. Histidine biomass
   Histidine + 3 ATP + 2 GTP + 6 H2O → Histidine-biomass + AMP + 2 ADP + 6 Hydrogen phosphate + 2 GDP + 4 H+  (cytosol)
   Genes: --

2. Methionine biomass
   Methionine + 3 ATP + 2 GTP + 6 H2O → Methionine-biomass + AMP + 2 ADP + 6 Hydrogen phosphate + 2 GDP + 4 H+  (cytosol)
   Genes: --

3. Cysteine biomass
   Cysteine + 3 ATP + 2 GTP + 6 H2O → Cysteine-biomass + AMP + 2 ADP + 6 Hydrogen phosphate + 2 GDP + 4 H+  (cytosol)
   Genes: --

4. Tryptophan biomass
   Tryptophan + 3 ATP + 2 GTP + 6 H2O → Tryptophan-biomass + AMP + 2 ADP + 6 Hydrogen phosphate + 2 GDP + 4 H+  (cytosol)
   Genes: --

5. Glycine biomass
   Glycine + 3 ATP + 2 GTP + 6 H2O → Glycine-biomass + AMP + 2 ADP + 6 Hydrogen phosphate + 2 GDP + 4 H+  (cytosol)
   Genes: --

6. Glutamine biomass
   L-Glutamine + 3 ATP + 2 GTP + 6 H2O → L-Glutamine-biomass + AMP + 2 ADP + 6 Hydrogen phosphate + 2 GDP + 4 H+  (cytosol)
   Genes: --

7. Glutamate biomass
   L-Glutamate + 3 ATP + 2 GTP + 6 H2O → L-Glutamate-biomass + AMP + 2 ADP + 6 Hydrogen phosphate + 2 GDP + 4 H+  (cytosol)
   Genes: --

8. Asparagine biomass
   Asparagine + 3 ATP + 2 GTP + 6 H2O → Asparagine-biomass + AMP + 2 ADP + 6 Hydrogen phosphate + 2 GDP + 4 H+  (cytosol)
   Genes: --

9. Arginine biomass
   Arginine + 3 ATP + 2 GTP + 6 H2O → Arginine-biomass + AMP + 2 ADP + 6 Hydrogen phosphate + 2 GDP + 4 H+  (cytosol)
   Genes: --

10. Aspartate biomass
   Aspartate + 3 ATP + 2 GTP + 6 H2O → Aspartate-biomass + AMP + 2 ADP + 6 Hydrogen phosphate + 2 GDP + 4 H+  (cytosol)
   Genes: --

11. Threonine biomass
   Threonine + 3 ATP + 2 GTP + 6 H2O → Threonine-biomass + AMP + 2 ADP + 6 Hydrogen phosphate + 2 GDP + 4 H+  (cytosol)
   Genes: --

12. Tyrosine biomass
   Tyrosine + 3 ATP + 2 GTP + 6 H2O → Tyrosine-biomass + AMP + 2 ADP + 6 Hydrogen phosphate + 2 GDP + 4 H+  (cytosol)
   Genes: --

13. Valine biomass
   Valine + 3 ATP + 2 GTP + 6 H2O → Valine-biomass + AMP + 2 ADP + 6 Hydrogen phosphate + 2 GDP + 4 H+  (cytosol)
   Genes: --

14. Phenylalanine biomass
   Phenylalanine + 3 ATP + 2 GTP + 6 H2O → Phenylalanine-biomass + AMP + 2 ADP + 6 Hydrogen phosphate + 2 GDP + 4 H+  (cytosol)
   Genes: --

15. Serine biomass
   Serine + 3 ATP + 2 GTP + 6 H2O → Serine-biomass + AMP + 2 ADP + 6 Hydrogen phosphate + 2 GDP + 4 H+  (cytosol)
   Genes: --

16. Proline biomass
   Proline + 3 ATP + 2 GTP + 6 H2O → Proline-biomass + AMP + 2 ADP + 6 Hydrogen phosphate + 2 GDP + 4 H+  (cytosol)
   Genes: --

17. Lysine biomass
   Lysine + 3 ATP + 2 GTP + 6 H2O → Lysine-biomass + AMP + 2 ADP + 6 Hydrogen phosphate + 2 GDP + 4 H+  (cytosol)
   Genes: --

18. Leucine biomass
   Leucine + 3 ATP + 2 GTP + 6 H2O → Leucine-biomass + AMP + 2 ADP + 6 Hydrogen phosphate + 2 GDP + 4 H+  (cytosol)
   Genes: --

19. Isoleucine biomass
   Isoleucine + 3 ATP + 2 GTP + 6 H2O → Isoleucine-biomass + AMP + 2 ADP + 6 Hydrogen phosphate + 2 GDP + 4 H+  (cytosol)
   Genes: --

20. Alanine biomass
   Alanine + 3 ATP + 2 GTP + 6 H2O → Alanine-biomass + AMP + 2 ADP + 6 Hydrogen phosphate + 2 GDP + 4 H+  (cytosol)
   Genes: --